L-valine biosynthesis in Ruania alba

Class: Amino-acid biosynthesis. Proteins placed by automatic annotation (unreviewed entries).

Sub-pathway: L-valine from pyruvate
Step 1 of 4: acetolactate synthase (EC 2.2.1.6). Genes: SAMN04488554_4358 (A0A1H5NKC3), SAMN04488554_4359 (A0A1H5NKD3)
  2 pyruvate + H(+) = (2S)-2-acetolactate + CO2 [RHEA:25249]
Step 2 of 4: ketol-acid reductoisomerase (NADP(+)) (EC 1.1.1.86); ketol-acid reductoisomerase [NAD(P)(+)] (EC 1.1.1.383). Genes: ilvC (SAMN04488554_4360, A0A1H5NI78)
  (2R)-2,3-dihydroxy-3-methylbutanoate + NADP(+) = (2S)-2-acetolactate + NADPH + H(+) [RHEA:22068]
  (2R,3R)-2,3-dihydroxy-3-methylpentanoate + NADP(+) = (S)-2-ethyl-2-hydroxy-3-oxobutanoate + NADPH + H(+) [RHEA:13493]
Step 3 of 4: dihydroxy-acid dehydratase (EC 4.2.1.9). Genes: ilvD (SAMN04488554_4355, A0A1H5NHP3), ilvD (SAMN04488554_4354, A0A1H5NI05)
  (2R)-2,3-dihydroxy-3-methylbutanoate = 3-methyl-2-oxobutanoate + H2O [RHEA:24809]
  (2R,3R)-2,3-dihydroxy-3-methylpentanoate = (S)-3-methyl-2-oxopentanoate + H2O [RHEA:27694]
Step 4 of 4: branched-chain-amino-acid transaminase (EC 2.6.1.42). Genes: SAMN04488554_2107 (A0A1H5HYI3)
  L-isoleucine + 2-oxoglutarate = (S)-3-methyl-2-oxopentanoate + L-glutamate [RHEA:24801]
  L-valine + 2-oxoglutarate = 3-methyl-2-oxobutanoate + L-glutamate [RHEA:24813]
  L-leucine + 2-oxoglutarate = 4-methyl-2-oxopentanoate + L-glutamate [RHEA:18321]
Step 4 of 4: branched-chain-amino-acid transaminase (EC 2.6.1.42). Genes: SAMN04488554_4365 (A0A1H5NI31)
  L-valine + 2-oxoglutarate = 3-methyl-2-oxobutanoate + L-glutamate [RHEA:24813]
  L-isoleucine + 2-oxoglutarate = (S)-3-methyl-2-oxopentanoate + L-glutamate [RHEA:24801]
  L-leucine + 2-oxoglutarate = 4-methyl-2-oxopentanoate + L-glutamate [RHEA:18321]
